# Cell adhesion molecules - Astur gentilis (Northern goshawk)
KEGG pathway agen04514
Organism: Astur gentilis (Northern goshawk) (Eukaryotes > Animals > Birds > Accipitriformes)
The steps and any description are KEGG's general ones. This genome's genes are matched to them by orthology.
Class: Environmental Information Processing > Signaling molecules and interaction

Cell adhesion molecules (CAMs) are (glyco)proteins expressed on the cell surface and play a critical role in a wide array of biologic processes that include hemostasis, the immune response, inflammation, embryogenesis, and development of neuronal tissue. There are four main groups: the integrin family, the immunoglobulin superfamily, selectins, and cadherins. Membrane proteins that mediate immune cell–cell interactions fall into different categories, namely those involved in antigen recognition, costimulation and cellular adhesion. Furthermore cell-cell adhesions are important for brain morphology and highly coordinated brain functions such as memory and learning. During early development of the nervous system, neurons elongate their axons towards their targets and establish and maintain synapses through formation of cell-cell adhesions. Cell-cell adhesions also underpin axon-axon contacts and link neurons with supporting schwann cells and oligodendrocytes.

## Interactions and regulation (reference wiring, genes placed by orthology)
  CLDN12 group (CLDN12, CLDN25, CLDN20, CLDN23, CLDN18, CLDN16, CLDN1, CLDN4, CLDN10, CLDN11, CLDN7, CLDN5, CLDN19, CLDN2, CLDN34, CLDN14, 126039282 [CLDN], 126039394 [CLDN], 126039739 [CLDN], 126034005 [CLDN], 126037747 [CLDN], 126053226 [CLDN], 126053227 [CLDN]) binds CLDN12 group.
  OCLN binds OCLN.
  F11R binds F11R and the complex of ITGB2 + 126036652 [ITGAL].
  NECTIN3 binds NECTIN1.
  126048913 [CD80] activates CD28, CTLA4 and 126035758 [PDL1].
  CD86 activates CD28 and CTLA4.
  ICOSLG activates ICOS, CD28 and CTLA4.
  VSIR activates IGSF11.
  126035758 [PDL1] activates 126048913 [CD80].
  126034962 [MHC1] activates CD8A/CD8B.
  F11R binds JAM2 and JAM3.
  JAM3 binds JAM2 and JAM3.
  JAM2 binds JAM2 and JAM3.
  ESAM binds ESAM.
  CDH5 binds CDH5.
  JAM3 binds ITGB2.
  CDH2 activates CDH2.
  L1CAM binds NCAM1/NCAM2 and L1CAM.
  NCAM1/NCAM2 binds NCAM1/NCAM2.
  CADM1 binds CADM1.
  NEGR1 binds NEGR1.
  NFASC binds the complex of CNTNAP1 + CNTN1.
  CNTN2 binds the complex of CNTNAP2 + CNTN2.
  NECTIN1 activates NECTIN1.
  126040274 [CDH1] activates 126040274 [CDH1].
  126034976 [MHC2] group (126034976 [MHC2], 126034982 [MHC2], 126034984 [MHC2], 126034989 [MHC2]) activates CD4.
  126035758 [PDL1] activates PDCD1.
  CD40 binds CD40LG.
  PECAM1 binds PECAM1.
  CD99L2/CD99/126053022 [CD99] binds CD99L2/CD99/126053022 [CD99].
  JAM2 binds the complex of ITGB1 + ITGA4.
  LRRC4C activates NTNG1.
  LRRC4 activates NTNG2.
  LRRC4B activates PTPRF.
  MPZ binds MPZ.
  126040274 [CDH1] binds 126040274 [CDH1].
  CDH2 binds CDH2.
  126035759 [PDCD1LG2] activates PDCD1.
  ALCAM binds CD6.
  CD40LG activates CD40.
  CD28 activates 126048913 [CD80].
  JAM3 binds ITGB2.
  126041830 [SELP] binds 126041023 [SELPLG].
  126041023 [SELPLG] activates 126041830 [SELP] and SELE.
  SELE binds GLG1.
  MADCAM1 binds the complex of ITGB7 + ITGA4.
  NRXN3/NRXN1/126053391 [NRXN] activates NLGN1 group (NLGN1, NLGN2, NLGN3, NLGN4X).
  PTPRS binds SLITRK1 group (SLITRK1, SLITRK2, SLITRK4, SLITRK5, SLITRK6).
  PTPRD binds SLITRK3.
  The complex of ITGB2 + 126036652 [ITGAL] activates CD226.
  PECAM1 activates PECAM1.
  CNTN1 activates NRCAM.
  NCAM1/NCAM2 activates NCAM1/NCAM2.
  CADM3 binds CADM3.
  PTPRM binds PTPRM.
  NFASC binds the complex of CNTNAP1 + CNTN1.
  L1CAM activates L1CAM.
  CNTN2 binds CNTN2 and L1CAM.
  CNTN2 binds the complex of CNTNAP2 + CNTN2.
  CDH4 activates CDH4.
  CDH15 binds CDH15.

## Genes
  CD2 (126048962): T-cell surface antigen CD2 [K06449]
  VSIR (126042687): V-type immunoglobulin domain-containing suppressor of T-cell activation isoform X1 [K23268]
  IGSF11 (126049067): immunoglobulin superfamily member 11 [K06791]
  126048913: T-lymphocyte activation antigen CD80-like [K05412]
  126035758: programmed cell death 1 ligand 1-like [K06745]
  CD28 (126038331): T-cell-specific surface glycoprotein CD28 [K06470]
  CD86 (126048960): T-lymphocyte activation antigen CD86 [K05413]
  CTLA4 (126038344): cytotoxic T-lymphocyte protein 4 [K06538]
  ICOSLG (126053263): ICOS ligand [K06710]
  ICOS (126038336): inducible T-cell costimulator-like [K06713]
  126034976: HLA class II histocompatibility antigen, DM beta chain-like isoform X1 [K06752]
  126034982: class II histocompatibility antigen, B-L beta chain-like isoform X1 [K06752]
  126034984: HLA class II histocompatibility antigen, DR alpha chain-like isoform X1 [K06752]
  126034989: class II histocompatibility antigen, M alpha chain [K06752]
  CD4 (126048957): T-cell surface glycoprotein CD4-like [K06454]
  126034962: class I histocompatibility antigen, F10 alpha chain-like isoform X1 [K06751]
  CD8A (126052940): T-cell surface glycoprotein CD8 alpha chain [K06458]
  CD8B (126037025): LOW QUALITY PROTEIN: T-cell surface glycoprotein CD8 beta chain [K06459]
  126035759: programmed cell death 1 ligand 2-like [K06708]
  CD276 (126043652): CD276 antigen [K06746]
  VTCN1 (126049003): V-set domain-containing T-cell activation inhibitor 1 isoform X1 [K06747]
  PDCD1 (126039549): programmed cell death protein 1 [K06744]
  CD40 (126045706): tumor necrosis factor receptor superfamily member 5 [K03160]
  CD40LG (126050259): CD40 ligand isoform X1 [K03161]
  ALCAM (126049013): CD166 antigen isoform X1 [K06547]
  CD6 (126047152): T-cell differentiation antigen CD6 [K06456]
  CD226 (126051264): CD226 antigen [K06567]
  126036652: LOW QUALITY PROTEIN: integrin alpha-L-like [K05718]
  ITGB2 (126041106): integrin beta-2 [K06464]
  PTPRC (126041673): receptor-type tyrosine-protein phosphatase C isoform X1 [K06478; EC 3.1.3.48]
  SIGLEC1 (126051498): LOW QUALITY PROTEIN: sialoadhesin [K06548]
  NECTIN3 (126048833): nectin-3 isoform X1 [K06592]
  CLDN12 (126037816): claudin-12 [K06087]
  CLDN25 (126038130): putative claudin-25 [K06087]
  CLDN20 (126038863): claudin-20 [K06087]
  CLDN23 (126044652): claudin-23 [K06087]
  126039282: claudin-19-like isoform X1 [K06087]
  126039394: claudin-3-like [K06087]
  CLDN18 (126039486): claudin-18 isoform X1 [K06087]
  CLDN16 (126039548): claudin-16 [K06087]
  CLDN1 (126039683): claudin-1 [K06087]
  126039739: claudin-4-like [K06087]
  CLDN4 (126039740): claudin-4-like [K06087]
  CLDN10 (126045175): claudin-10 isoform X1 [K06087]
  CLDN11 (126040013): claudin-11 [K06087]
  126034005: claudin-22-like [K06087]
  CLDN7 (126034680): claudin-7 [K06087]
  CLDN5 (126041101): claudin-5 [K06087]
  CLDN19 (126037721): claudin-19 [K06087]
  126037747: claudin-16-like [K06087]
  CLDN2 (126050301): claudin-2 [K06087]
  CLDN34 (126052953): claudin-34 [K06087]
  CLDN14 (126053181): claudin-14 [K06087]
  126053226: LOW QUALITY PROTEIN: claudin-8-like [K06087]
  126053227: claudin-8-like [K06087]
  OCLN (126042166): occludin [K06088]
  F11R (126041036): junctional adhesion molecule A [K06089]
  JAM2 (126053240): junctional adhesion molecule B [K06735]
  JAM3 (126038854): junctional adhesion molecule C [K06785]
  ESAM (126038711): endothelial cell-selective adhesion molecule isoform X1 [K06787]
  CDH5 (126041180): cadherin-5 [K06533]
  PECAM1 (126043358): platelet endothelial cell adhesion molecule isoform X1 [K06471]
  CD99L2 (126050232): CD99 antigen-like protein 2 [K06520]
  CD99 (126053021): CD99 antigen isoform X1 [K06520]
  126053022: glycoprotein Xg isoform X1 [K06520]
  126041023: mucin-2-like [K06544]
  126041830: P-selectin-like isoform X1 [K06496]
  ITGA4 (126037975): LOW QUALITY PROTEIN: integrin alpha-4 [K06483]
  ITGB1 (126037838): integrin beta-1 [K05719]
  ITGA9 (126045681): integrin alpha-9 [K06585]
  ITGB7 (126037350): LOW QUALITY PROTEIN: integrin beta-7 [K06590]
  MADCAM1 (126041752): mucosal addressin cell adhesion molecule 1 [K06779]
  CD34 (126052210): hematopoietic progenitor cell antigen CD34 isoform X1 [K06474]
  GLG1 (126040521): Golgi apparatus protein 1 [K06816]
  SELE (126042061): E-selectin isoform X1 [K06494]
  NECTIN1 (126038451): nectin-1 isoform X1 [K06081]
  CDH2 (126049316): cadherin-2 [K06736]
  NCAM1 (126038183): neural cell adhesion molecule 1 isoform X1 [K06491]
  NCAM2 (126049076): neural cell adhesion molecule 2 [K06491]
  L1CAM (126035167): LOW QUALITY PROTEIN: neural cell adhesion molecule L1 [K06550]
  CADM1 (126038120): cell adhesion molecule 1 isoform X1 [K06781]
  NEGR1 (126041863): neuronal growth regulator 1 [K06775]
  NTNG1 (126041877): netrin-G1 isoform X1 [K07522]
  LRRC4C (126049456): leucine-rich repeat-containing protein 4C [K07523]
  NTNG2 (126052202): netrin-G2 isoform X1 [K16359]
  LRRC4 (126044393): leucine-rich repeat-containing protein 4 [K16351]
  PTPRF (126041709): receptor-type tyrosine-protein phosphatase F isoform X1 [K05695; EC 3.1.3.48]
  LRRC4B (126034879): leucine-rich repeat-containing protein 4B [K16360]
  SDC1 (126046627): syndecan-1 [K06257]
  SDC2 (126049164): syndecan-2 [K16336]
  SDC3 (126047334): syndecan-3 [K16337]
  SDC4 (126045840): syndecan-4 isoform X1 [K16338]
  ITGAV (126042812): integrin alpha-V [K06487]
  ITGB8 (126037840): integrin beta-8 isoform X1 [K06591]
  ITGA8 (126037757): integrin alpha-8 isoform X1 [K06584]
  NRXN3 (126049339): neurexin 3 isoform X1 [K07377]
  NRXN1 (126052753): neurexin-1 isoform X1 [K07377]
  126053391: uncharacterized protein LOC126053391 isoform X1 [K07377]
  NLGN1 (126039137): neuroligin-1 isoform X1 [K07378]
  NLGN2 (126034644): LOW QUALITY PROTEIN: neuroligin-2 [K07378]
  NLGN3 (126050176): neuroligin-3 isoform X1 [K07378]
  NLGN4X (126053011): neuroligin-4, X-linked isoform X1 [K07378]
  PTPRS (126041636): receptor-type tyrosine-protein phosphatase S isoform X1 [K06778; EC 3.1.3.48]
  SLITRK1 (126045064): SLIT and NTRK-like protein 1 [K25832]
  SLITRK2 (126050283): SLIT and NTRK-like protein 2 [K25833]
  SLITRK4 (126050282): SLIT and NTRK-like protein 4 isoform X1 [K25835]
  SLITRK5 (126045235): SLIT and NTRK-like protein 5 [K25836]
  SLITRK6 (126045149): SLIT and NTRK-like protein 6 [K25837]
  PTPRD (126035781): receptor-type tyrosine-protein phosphatase delta isoform X1 [K06777; EC 3.1.3.48]
  SLITRK3 (126039596): SLIT and NTRK-like protein 3 [K25834]
  CADM3 (126040795): cell adhesion molecule 3 isoform X1 [K06780]
  NRCAM (126044367): neuronal cell adhesion molecule isoform X1 [K06756]
  CNTN1 (126044416): contactin-1 [K06759]
  PTPRM (126051232): receptor-type tyrosine-protein phosphatase mu isoform X1 [K05693; EC 3.1.3.48]
  CNTN2 (126051878): contactin-2 [K06760]
  NFASC (126051876): neurofascin isoform X1 [K06757]
  CNTNAP1 (126038708): contactin-associated protein 1 [K07379]
  CNTNAP2 (126045366): contactin-associated protein-like 2 isoform X1 [K07380]
  MPZ (126041262): LOW QUALITY PROTEIN: myelin protein P0 [K06770]
  126040274: cadherin-1-like [K05689]
  VCAN (126035706): versican core protein isoform X1 [K06793]
  ITGA6 (126043531): integrin alpha-6 isoform X1 [K06485]
  CDH4 (126045411): cadherin-4 [K06797]
  CDH15 (126040228): cadherin-15 [K06809]
  NEO1 (126043645): neogenin isoform X1 [K06766]

## Related pathways
  Adherens junction; Tight junction
